L-alanine degradation via transaminase pathway in Trichinella nativa

Class: Amino-acid degradation. Proteins placed by automatic annotation (unreviewed entries).

Sub-pathway: pyruvate from L-alanine
Step 1 of 1: alanine transaminase (EC 2.6.1.2). Genes: gpt2 (T02_5807, A0A0V1LDA6)
  L-alanine + 2-oxoglutarate = pyruvate + L-glutamate [RHEA:19453]
